Organism: Salvia bowleyana
Source: MapMan bin assignment (PLAZA 5.0)

Genes assigned to this bin (2):
- SalBow3G3618
- SalBow6G5099

MapMan bin: RNA processing > RNA surveillance > mRNA deadenylation-dependent decay > XRN4-exoribonuclease cofactor (LARP1)
Identifier: 16.4.2.4
Parent bin: RNA processing > RNA surveillance > mRNA deadenylation-dependent decay
